UDP-alpha-D-glucuronate biosynthesis in Pandoraea bronchicola

Class: Nucleotide-sugar biosynthesis. Proteins placed by automatic annotation (unreviewed entries).

Sub-pathway: UDP-alpha-D-glucuronate from UDP-alpha-D-glucose
Step 1 of 1: UDP-glucose 6-dehydrogenase (EC 1.1.1.22). Genes: PBR20603_02032 (A0A5E5BR31)
  UDP-alpha-D-glucose + 2 NAD(+) + H2O = UDP-alpha-D-glucuronate + 2 NADH + 3 H(+) [RHEA:23596]
